A KEGG organism pathway
Organism: Christiangramia fulva (Prokaryotes > Bacteria > Bacteroidota > Christiangramia)
The steps and any description are KEGG's general ones. This genome's genes are matched to them by orthology.

## Reactions
* Digalactosylceramide => Galactosylceramide. Digalactosylceramide + H2O <=> Galactosylceramide + D-Galactose (R04019, EC 3.2.1.22). Catalysed by alpha-galactosidase: C7S20_04560, C7S20_18805.
* Lactosylceramide => Glucosylceramide. Lactosylceramide + H2O <=> Glucosylceramide + D-Galactose (R03355, EC 3.2.1.23). Catalysed by beta-galactosidase: C7S20_01195, C7S20_18000, C7S20_18005, C7S20_09695, C7S20_18685, C7S20_18855, C7S20_10110, C7S20_10295, C7S20_10115, C7S20_10305.
* Gangliotriaosylceramide-II3 sulfate => Lactosylceramide sulfate. Gangliotriaosylceramide-II3 sulfate + H2O <=> Lactosylceramide sulfate + N-Acetyl-D-galactosamine (R12963, EC 3.2.1.52). Catalysed by hexosaminidase: C7S20_18485, C7S20_18785, C7S20_07520.
* GM4 => Galactosylceramide. Galactosylceramide + N-Acetylneuraminate <=> GM4 + H2O (R04018, EC 3.2.1.18). Catalysed by sialidase-1: C7S20_18790.
* Globoside => alpha-D-Galactosyl-(1->4)-beta-D-galactosyl-(1->4)-beta-D-glucosyl-(1<->1)-ceramide. alpha-D-Galactosyl-(1->4)-beta-D-galactosyl-(1->4)-beta-D-glucosyl-(1<->1)-ceramide + N-Acetyl-D-galactosamine <=> Globoside + H2O (R04184, EC 3.2.1.52). Catalysed by hexosaminidase: C7S20_18485, C7S20_18785, C7S20_07520.
* alpha-D-Galactosyl-(1->4)-beta-D-galactosyl-(1->4)-beta-D-glucosyl-(1<->1)-ceramide => Lactosylceramide. alpha-D-Galactosyl-(1->4)-beta-D-galactosyl-(1->4)-beta-D-glucosyl-(1<->1)-ceramide + H2O <=> D-Galactose + Lactosylceramide (R03618, EC 3.2.1.22). Catalysed by alpha-galactosidase: C7S20_04560, C7S20_18805.
* N-Acetyl-D-galactosaminyl-(N-acetylneuraminyl)-D-galactosyl-D-glucosylceramide => GM3. N-Acetyl-D-galactosaminyl-(N-acetylneuraminyl)-D-galactosyl-D-glucosylceramide + H2O <=> GM3 + N-Acetyl-D-galactosamine (R04586, EC 3.2.1.52). Catalysed by hexosaminidase: C7S20_18485, C7S20_18785, C7S20_07520.
* GM3 => Lactosylceramide. Lactosylceramide + N-Acetylneuraminate <=> GM3 + H2O (R03491, EC 3.2.1.18). Catalysed by sialidase-1: C7S20_18790.
* GA2 => Lactosylceramide. GA2 + H2O <=> Lactosylceramide + N-Acetyl-D-galactosamine (R03492, EC 3.2.1.52). Catalysed by hexosaminidase: C7S20_18485, C7S20_18785, C7S20_07520.

Name of this pathway: Sphingolipid metabolism - Christiangramia fulva
KEGG pathway grs00600
Class: Metabolism > Lipid metabolism
